UDP-alpha-D-xylose biosynthesis in Flagellimonas flava

Class: Nucleotide-sugar biosynthesis. Proteins placed by automatic annotation (unreviewed entries).

Other members. Genes: SAMN04488116_1915 (A0A1M5L1W7), SAMN04488116_2131 (A0A1M5LXQ5)
